Organism: Asparagus officinalis
Source: MapMan bin assignment (PLAZA 5.0)

Genes assigned to this bin (1):
- evm.TU.AsparagusV1_01.2783.V1.1

MapMan bin: Enzyme classification > EC_1 oxidoreductases > EC_1.17 oxidoreductase acting on CH or CH2 group
Identifier: 50.1.16
Parent bin: Enzyme classification > EC_1 oxidoreductases
